Organism: Lotus japonicus
Source: MapMan bin assignment (PLAZA 5.0)

Subgroup 1 (3):
Lj3g0013626 Lj5g0005596 LjContig00564g0011532

Subgroup 2 (3):
Lj1g0005188, Lj5g0000071, LjContig00312_ERROPOS870357g0024732

Arabinosyltransferase (2):
Lj2g0004183 Lj4g0008068

Arabinosyltransferase (2):
Lj3g0005448 Lj5g0014462

Subgroup 5 (5):
Lj1g0026837, Lj2g0006195, Lj4g0009975, Lj4g0020613, Lj6g0007135

MapMan bin: Protein modification > glycosylation > O-linked glycosylation > hydroxyproline O-linked glycosylation
Identifier: 18.1.2.1
Parent bin: Protein modification > glycosylation > O-linked glycosylation
Child terms with annotated genes: Protein modification > glycosylation > O-linked glycosylation > hydroxyproline O-linked glycosylation > hydroxyproline-O-arabinosyltransferase (HPAT) (3); Protein modification > glycosylation > O-linked glycosylation > hydroxyproline O-linked glycosylation > hydroxyproline-O-galactosyltransferase (HPGT) (3); Protein modification > glycosylation > O-linked glycosylation > hydroxyproline O-linked glycosylation > arabinosyltransferase (XEG113) (2); Protein modification > glycosylation > O-linked glycosylation > hydroxyproline O-linked glycosylation > arabinosyltransferase (RRA) (2); Protein modification > glycosylation > O-linked glycosylation > hydroxyproline O-linked glycosylation > hydroxyproline-O-galactosyltransferase (GALT) (5)
